Mismatch repair - Snodgrassella communis
KEGG pathway scom03430
Organism: Snodgrassella communis (Prokaryotes > Bacteria > Betaproteobacteria > Snodgrassella)
The steps and any description are KEGG's general ones. This genome's genes are matched to them by orthology.
Only part of this genome's gene assignments is listed here.
Class: Genetic Information Processing > Replication and repair

DNA mismatch repair (MMR) is a highly conserved biological pathway that plays a key role in maintaining genomic stability. MMR corrects DNA mismatches generated during DNA replication, thereby preventing mutations from becoming permanent in dividing cells. MMR also suppresses homologous recombination and was recently shown to play a role in DNA damage signaling. Defects in MMR are associated with genome-wide instability, predisposition to certain types of cancer including HNPCC, resistance to certain chemotherapeutic agents, and abnormalities in meiosis and sterility in mammalian systems. The Escherichia coli MMR pathway has been extensively studied and is well characterized. In E. coli, the mismatch-activated MutS-MutL-ATP complex licenses MutH to incise the nearest unmethylated GATC sequence. UvrD and an exonuclease generate a gap. This gap is filled by pol III and DNA ligase. The GATC sites are then methylated by Dam. Several human MMR proteins have been identified based on their homology to E. coli MMR proteins. These include human homologs of MutS and MutL. Although E. coli MutS and MutL proteins are homodimers, human MutS and MutL homologs are heterodimers. The role of hemimethylated dGATC sites as a signal for strand discrimination is not conserved from E. coli to human. Human MMR is presumed to be nick-directed in vivo, and is thought to discriminate daughter and template strands using a strand-specific nick.

Genes:
- ligA (PYG29_00070): NAD-dependent DNA ligase LigA [K01972; EC 6.5.1.2]
- dnaE (PYG29_09915): DNA polymerase III subunit alpha [K02337; EC 2.7.7.7]
- dnaN (PYG29_00010): DNA polymerase III subunit beta [K02338; EC 2.7.7.7]
- PYG29_08115: DNA polymerase III subunit chi [K02339; EC 2.7.7.7]
- holA (PYG29_06400): DNA polymerase III subunit delta [K02340; EC 2.7.7.7]
- holB (PYG29_09695): DNA polymerase III subunit delta' [K02341; EC 2.7.7.7]
- PYG29_00295: exonuclease domain-containing protein [K02342; EC 2.7.7.7]
- PYG29_03705: exonuclease domain-containing protein [K02342; EC 2.7.7.7]
- dnaQ (PYG29_08590): DNA polymerase III subunit epsilon [K02342; EC 2.7.7.7]
- dnaX (PYG29_05115): DNA polymerase III subunit gamma\/tau [K02343; EC 2.7.7.7]
- mutS (PYG29_02085): DNA mismatch repair protein MutS [K03555]
- mutL (PYG29_06090): DNA mismatch repair protein MutL [K03572]
- xseA (PYG29_06205): exodeoxyribonuclease VII large subunit [K03601; EC 3.1.11.6]
- PYG29_01240: exodeoxyribonuclease VII small subunit [K03602; EC 3.1.11.6]
- PYG29_01260: 3'-5' exonuclease [K03657; EC 5.6.2.4]
- PYG29_01570: DNA adenine methylase [K06223; EC 2.1.1.72]
- recJ (PYG29_01675): single-stranded-DNA-specific exonuclease [K07462; EC 3.1.-.-]
